Organism: Aerococcus Group 1 ACS-120-V-Col10a, genome GCF_000193205.1 (Bacilli); 16 of 20 orthologous groups of one pathway present.

- PurF, Glutamine phosphoribosylpyrophosphate amidotransferase (COG0034; EC 2.4.2.14): HMPREF9243_RS04470 (WP_041706678.1, 483 aa)
- PurD, Phosphoribosylamine-glycine ligase (COG0151; EC 6.3.4.13): HMPREF9243_RS04490 (WP_013668834.1, 426 aa)
- PurN, Folate-dependent phosphoribosylglycinamide formyltransferase (COG0299; EC 2.1.2.2): HMPREF9243_RS04480 (WP_041706016.1, 196 aa)
- PurL1, Phosphoribosylformylglycinamidine (FGAM) synthase, synthetase domain (COG0046; EC 6.3.5.3): HMPREF9243_RS04465 (WP_231286961.1, 744 aa)
- PurL2, Phosphoribosylformylglycinamidine (FGAM) synthase, glutamine amidotransferase domain (COG0047; EC 6.3.5.3): HMPREF9243_RS04460 (WP_013668554.1, 227 aa)
- PurS, Phosphoribosylformylglycinamidine (FGAM) synthase, PurS subunit (COG1828; EC 6.3.5.3): HMPREF9243_RS04455 (WP_013668813.1, 81 aa)
- PurM, Phosphoribosylaminoimidazole (AIR) synthetase (COG0150; EC 6.3.3.1): HMPREF9243_RS04475 (WP_013669308.1, 350 aa)
- PurK, Phosphoribosylaminoimidazole carboxylase (NCAIR synthetase) (COG0026; EC 6.3.4.18): HMPREF9243_RS04445 (WP_013669014.1, 379 aa)
- PurE, Phosphoribosylcarboxyaminoimidazole (NCAIR) mutase (COG0041; EC 5.4.99.18): HMPREF9243_RS04440 (WP_041706676.1, 154 aa)
- PurC, Phosphoribosylaminoimidazole-succinocarboxamide (SAICAR) synthase (COG0152; EC 6.3.2.6): HMPREF9243_RS04450 (WP_013669502.1, 239 aa)
- PurB, Adenylosuccinate lyase (COG0015; EC 4.3.2.2): HMPREF9243_RS04495 (WP_013669199.1, 434 aa), HMPREF9243_RS08585 (WP_013668513.1, 431 aa)
- PurH, Phosphoribosylaminoimidazolecarboxamide formyltransferase (AICAR transformylase) (COG0138; EC 2.1.2.3): HMPREF9243_RS04485 (WP_013669311.1, 517 aa)
- PurA, Adenylosuccinate synthase (COG0104; EC 6.3.4.4): HMPREF9243_RS08590 (WP_013669583.1, 428 aa)
- GuaB, IMP dehydrogenase/GMP reductase (COG0516; EC 1.1.1.205): HMPREF9243_RS06810 (WP_013669855.1, 493 aa), HMPREF9243_RS07775 (WP_013669303.1, 322 aa)
- GuaA1, GMP synthase, glutamine amidotransferase domain (COG0518; EC 6.3.5.2): HMPREF9243_RS03745 (WP_013669716.1, 516 aa)
- GuaA2, GMP synthase, PP-ATPase domain/subunit (COG0519; EC 6.3.5.2): HMPREF9243_RS03745 (WP_013669716.1, 516 aa)
Not found in this genome: PurT (COG0027), PurU (COG0788), PurP (COG1759), PurO (COG3363)

Pathway or system: Purine biosynthesis.
